Protein biosynthesis > translation initiation > mRNA loading > eIF4F mRNA unwinding complex > component eIF4E
Malus domestica, MapMan bin assignment (PLAZA 5.0)

Identifier: 17.4.2.3.1
Parent bin: Protein biosynthesis > translation initiation > mRNA loading > eIF4F mRNA unwinding complex

Genes assigned to this bin (3):
- MD10G1268700
- MD05G1292800
- MD10G1268600
